Fatty acid degradation - Plasmodium coatneyi
KEGG pathway pcot00071
Organism: Plasmodium coatneyi (Eukaryotes > Protists > Alveolates > Apicomplexans)
Genes are placed on KEGG's reference pathway by orthology. The organism may not use every step.
Class: Metabolism > Lipid metabolism

## Reactions
  3-Oxohexanoyl-CoA <=> Butanoyl-CoA + Acetyl-CoA. Acetyl-CoA + Butanoyl-CoA <=> CoA + 3-Oxohexanoyl-CoA (R01177, EC 2.3.1.9). Catalysed by acetyl-CoA C-acetyltransferase: PCOAH_00046110.
  Acetoacetyl-CoA <=> Acetyl-CoA. 2 Acetyl-CoA <=> CoA + Acetoacetyl-CoA (R00238, EC 2.3.1.9). Catalysed by acetyl-CoA C-acetyltransferase: PCOAH_00046110.
  Hexadecanoic acid <=> Palmitoyl-CoA. ATP + Hexadecanoic acid + CoA <=> AMP + Palmitoyl-CoA + Diphosphate (R01280, EC 6.2.1.3). Catalysed by long-chain-fatty-acid---CoA ligase: PCOAH_00009370, PCOAH_00029100, PCOAH_00052790.

## Modules complete in this genome
  beta-Oxidation, acyl-CoA synthesis (M00086)
